Eicosanoid metabolism in Esox lucius
Subsystem of 8010 (GEMsforTrophicLevels), a genome-scale metabolic model of Esox lucius. It holds 57 reactions and 47 genes.

- (13E)-11alpha-hydroxy-9,15-dioxoprost-13-enoate + H+ + NADPH <=> NADP+ + prostaglandin E1 in the cytosol. HMR_8546, encoded by zgc:101858 or zgc:113054 or dhrs4 or zgc:110339 or LOC105027472 or zgc:65997 or cbr1l or cbr1.
- H2O + leukotriene C4 <=> glycine + leukotriene F4 in the cytosol. HMR_8547, no gene assigned.
- H2O + LTD4 <=> glycine + leukotriene E4 in the cytosol. HMR_8552, no gene assigned.
- H2O + leukotriene F4 <=> glutamate + leukotriene E4 in the cytosol. HMR_8549, no gene assigned.
- GSH + leukotriene A4 => leukotriene C4 in the endoplasmic reticulum. HMR_8550 (EC 4.4.1.20), encoded by ENSELUG00000021842.
- H2O + leukotriene C4 <=> glutamate + LTD4 in the endoplasmic reticulum. HMR_8548 (EC 2.3.2.2), encoded by LOC105013966 or LOC105017357 or LOC105008527 or ggt5b or ggt1b or ggt1a or ggt5a.
- arachidonate + H+ + NADPH + O2 => 10-HETE + H2O + NADP+ in the endoplasmic reticulum. HMR_8556 (EC 1.14.14.1), encoded by cyp4f3 or LOC105006562.
- arachidonate + H+ + NADPH + 2 O2 => H2O + NADP+ + prostaglandin H2 in the cytosol. HMR_8557 (EC 1.14.99.1), encoded by ptgs1 or ENSELUG00000020167 or LOC105028801.
- arachidonate + H+ + NADPH + 2 O2 => H2O + NADP+ + prostaglandin H2 in the endoplasmic reticulum. HMR_8558 (EC 1.14.99.1), encoded by ptgs1 or ENSELUG00000020167 or LOC105028801.
- prostaglandin D2 <=> prostaglandin H2 in the endoplasmic reticulum. HMR_8559 (EC 5.3.99.2), encoded by LOC105022025 or ENSELUG00000015252 or LOC105014622 or ENSELUG00000021361 or ENSELUG00000034248.
- prostaglandin E2 <=> prostaglandin H2 in the endoplasmic reticulum. HMR_8560 (EC 5.3.99.3), encoded by ptgesl or ptges3a or ptges3b or ptges.
- 20-OH-LTB4 + O2 => 20-COOH-LTB4 + H+ + H2O in the endoplasmic reticulum. HMR_8561, no gene assigned.
- 20-OH-LTB4 + NADPH + 1.5 O2 => 20-COOH-LTB4 + 2 H2O + NADP+ in the endoplasmic reticulum. Cytochrome P450 Leukotriene B4, no gene assigned. PMID 11160764, 2172735, 3001504.
- H2O + 1-lyso-2-arachidonoyl-phosphatidate <=> Pi + 2-arachidonoylglycerol in the Golgi apparatus. Phosphatidate Phosphatase (EC 3.1.3.4), encoded by LOC105020129 or ENSELUG00000006387. PMID 11641243.
- H2O + 1-lyso-2-arachidonoyl-phosphatidate <=> Pi + 2-arachidonoylglycerol in the endoplasmic reticulum. Phosphatidate Phosphatase (EC 3.1.3.4), encoded by LOC105020129 or ENSELUG00000006387. PMID 11641243.
- O2 + 2-arachidonoylglycerol => 12-hydroperoxyeicosatetraenoate-glyceryl-ester in the endoplasmic reticulum. Prostaglandin-Endoperoxide Synthase (EC 1.14.99.1), encoded by ptgs1 or ENSELUG00000020167 or LOC105028801. PMID 12244105.
- prostaglandin E2 <=> H2O + prostaglandin A2 in the mitochondria. RE2078, no gene assigned. PMID 10200320, 234423.
- GSH + prostaglandin A2 <=> S-(PGA2)-glutathione in the mitochondria. Glutathione Transferase (EC 2.5.1.18), encoded by ENSELUG00000011967 or LOC105019054 or gstz1. PMID 9755286.
- 6,7-dihydro-5-oxo-12-epi-LTB4 + ATP + CoA <=> 5-oxo-12(R)-hydroxy-eicosa-(8E,10E,14Z)-trienoyl-CoA + AMP + PPi in the mitochondria. Long-Chain-Fatty-Acid- Coenzyme A Ligase (EC 6.2.1.3), encoded by acsl1a or acsl4a or acsl5 or acsl3b or acsl4b or LOC105026746. PMID 9784915.
- 6,7-dihydro-5-oxo-12-epi-LTB4 + ATP + CoA <=> 5-oxo-12(R)-hydroxy-eicosa-(8E,10E,14Z)-trienoyl-CoA + AMP + PPi in the endoplasmic reticulum. Long-Chain-Fatty-Acid- Coenzyme A Ligase (EC 6.2.1.3), encoded by acsl1a or acsl4a or acsl5 or acsl3b or acsl4b or LOC105026746. PMID 9784915.
- 6,7-dihydro-5-oxo-12-epi-LTB4 + ATP + CoA <=> 5-oxo-12(R)-hydroxy-eicosa-(8E,10E,14Z)-trienoyl-CoA + AMP + PPi in the peroxisome. Long-Chain-Fatty-Acid- Coenzyme A Ligase (EC 6.2.1.3), encoded by acsl1a or acsl4a or acsl5 or acsl3b or acsl4b or LOC105026746. PMID 9784915.
- NAD+ + 3(S),12(R)-dihydroxy-5-oxo-eicosa-(8E,10E,14Z)-trienoyl-CoA <=> H+ + NADH + 3,5-dioxo-12(R)-hydroxy-eicosa-(8E,10E,14Z)-trienoyl-CoA in the cytosol. 3-Hydroxyacyl Coenzyme A Dehydrogenase (EC 1.1.1.35), encoded by hsd17b10. PMID 7649996.
- H2O + 3-oxo-10(R)-hydroxy-octadeca-(6E,8E,12Z)-trienoyl-CoA <=> 3-oxo-10(R)-hydroxy-octadeca-(6E,8E,12Z)-trienoate + CoA + H+ in the cytosol. Palmitoyl Coenzyme A Hydrolase (EC 3.1.2.2), encoded by LOC109614640 or acot20. PMID 11673457.
- NAD+ + 3(S),12(S)-dihydroxy-5-oxo-eicosa-(8E,10E,14Z)-trienoyl-CoA <=> H+ + NADH + 3,5-dioxo-12(S)-hydroxy-eicosa-(8E,10E,14Z)-trienoyl-CoA in the cytosol. 3-Hydroxyacyl Coenzyme A Dehydrogenase (EC 1.1.1.35), encoded by hsd17b10. PMID 7649996.
- H2O + 3-oxo-10(S)-hydroxy-octadeca-(6E,8E,12Z)-trienoyl-CoA <=> 3-oxo-10(S)-hydroxy-octadeca-(6E,8E,12Z)-trienoate + CoA + H+ in the cytosol. Palmitoyl Coenzyme A Hydrolase (EC 3.1.2.2), encoded by LOC109614640 or acot20. PMID 11673457.
- prostaglandin J2 <=> delta-12-prostaglandin J2 in the mitochondria. RE3421 (EC 1.5.1.29), no gene assigned. PMID 11786541, 8521498.
- GSH + delta-12-prostaglandin J2 <=> S-(9-deoxy-delta9,12-PGD2)-glutathione in the mitochondria. Glutathione Transferase (EC 2.5.1.18), encoded by ENSELUG00000011967 or LOC105019054 or gstz1. PMID 9755286.
- prostaglandin J2 <=> delta-12-prostaglandin J2 in the endoplasmic reticulum. RE3421, no gene assigned. PMID 11786541, 8521498.
- delta-12-prostaglandin J2 + GSH <=> S-(9-deoxy-delta9,12-PGD2)-glutathione in the endoplasmic reticulum. Glutathione Transferase (EC 2.5.1.18), encoded by mgst3a or ENSELUG00000011967. PMID 9755286.
- 10,11-dihydro-12-epi-LTB4 + H+ + NADPH + O2 => 20-OH-10,11-dihydro-LTB4 + H2O + NADP+ in the cytosol. Leukotriene-B4 20-Monooxygenase (EC 1.14.13.30), no gene assigned. PMID 8244977, 9862787.
- H+ + NADPH + O2 + 10,11-dihydro-12-epi-LTB4 => 20-OH-10,11-dihydro-LTB4 + H2O + NADP+ in the endoplasmic reticulum. Leukotriene-B4 20-Monooxygenase (EC 1.14.13.30), encoded by cyp4f3 or LOC105006562. PMID 8244977, 9862787.
- H2O + 3(S),10(R)-OH-octadeca-6-trans-4,12-cis-trienoyl-CoA <=> CoA + H+ + 3(S),10(R)-OH-octadeca-6-trans-4,12-cis-trienoate in the cytosol. Palmitoyl Coenzyme A Hydrolase (EC 3.1.2.2), encoded by LOC109614640 or acot20. PMID 11673457.
- 10,11-dihydro-12-epi-LTB4 + ATP + CoA <=> 10,11-dihydro-LTB4-CoA + AMP + PPi in the mitochondria. Long-Chain-Fatty-Acid- Coenzyme A Ligase (EC 6.2.1.3), encoded by acsl1a or acsl4a or acsl5 or acsl3b or acsl4b or LOC105026746. PMID 9784915.
- ATP + CoA + 10,11-dihydro-12-epi-LTB4 <=> 10,11-dihydro-LTB4-CoA + AMP + PPi in the endoplasmic reticulum. Long-Chain-Fatty-Acid- Coenzyme A Ligase (EC 6.2.1.3), encoded by acsl1a or acsl4a or acsl5 or acsl3b or acsl4b or LOC105026746. PMID 9784915.
- 10,11-dihydro-12-epi-LTB4 + ATP + CoA <=> 10,11-dihydro-LTB4-CoA + AMP + PPi in the peroxisome. Long-Chain-Fatty-Acid- Coenzyme A Ligase (EC 6.2.1.3), encoded by acsl1a or acsl4a or acsl5 or acsl3b or acsl4b or LOC105026746. PMID 9784915.
- NAD+ + 3(S),5(S),12(R)-trihydroxy-eicosa-8-trans-6,14-cis-trienoyl-CoA <=> H+ + NADH + 3-oxo-5(S),12(R)-dihydroxy-eicosa-8-trans-6,14-cis-trienoyl-CoA in the cytosol. 3-Hydroxyacyl Coenzyme A Dehydrogenase (EC 1.1.1.35), encoded by hsd17b10. PMID 11368003, 9862787.
- 3 arachidonate + 5 H+ + 5 O2- => 3 9-peroxy-(5Z,7E,11Z,14Z)-eicosatetraenoate + 4 H2O in the cytosol. RE3449C, no gene assigned. PMID 2123555.
- 3 arachidonate + 5 H+ + 5 O2- => 3 12-peroxy-(5Z,8Z,10E,14Z)-eicosatetraenoate + 4 H2O in the cytosol. RE3452C, no gene assigned. PMID 2123555.
- 4 arachidonate + 5 O2 => 4 8-peroxy-(5Z,9E,11Z,14Z)-eicosatetraenoate + 2 H2O in the cytosol. RE3455C, no gene assigned. PMID 2123555.
- 3 arachidonate + 5 H+ + 5 O2- => 3 11-peroxy-(5Z,8Z,12E,14Z)-eicosatetraenoate + 4 H2O in the cytosol. RE3458C, no gene assigned. PMID 2123555.
- 15(S)-HPETE <=> 15(S)-HEPE + H2O in the cytosol. RE3490 (EC 3.1.2.2), no gene assigned. PMID 11034610.
- O2 + (18R)-HEPE => H2O + 5,6-epoxy,(18R)-HEPE in the nucleus. Arachidonate 5-Lipoxygenase (EC 1.13.11.34), encoded by alox5a. PMID 11034610.
- GSH + 9-deoxy-delta12-PGD2 <=> S-(9-deoxy-delta12-PGD2)-glutathione in the mitochondria. Glutathione Transferase (EC 2.5.1.18), encoded by ENSELUG00000011967 or LOC105019054 or gstz1. PMID 9755286.
- GSH + prostaglandin J2 <=> S-(PGJ2)-glutathione in the mitochondria. Glutathione Transferase (EC 2.5.1.18), encoded by ENSELUG00000011967 or LOC105019054 or gstz1. PMID 9755286.
- GSH + prostaglandin J2 <=> S-(PGJ2)-glutathione in the endoplasmic reticulum. Glutathione Transferase (EC 2.5.1.18), encoded by mgst3a or ENSELUG00000011967. PMID 9755286.
- 2 H+ + prostaglandin D2 <=> H2O + 9-deoxy-delta12-PGD2 in the endoplasmic reticulum. RE3535 (EC 1.13.11.34), no gene assigned. PMID 9755286.
- GSH + 9-deoxy-delta12-PGD2 <=> S-(9-deoxy-delta12-PGD2)-glutathione in the endoplasmic reticulum. Glutathione Transferase (EC 2.5.1.18), encoded by mgst3a or ENSELUG00000011967. PMID 9755286.
- GSH + prostaglandin A2 <=> S-(PGA2)-glutathione in the endoplasmic reticulum. Glutathione Transferase (EC 2.5.1.18), encoded by mgst3a or ENSELUG00000011967. PMID 9755286.
- GSH + prostaglandin A1 <=> S-(PGA1)-glutathione in the mitochondria. Glutathione Transferase (EC 2.5.1.18), encoded by ENSELUG00000011967 or LOC105019054 or gstz1. PMID 9755286.
- GSH + prostaglandin A1 <=> S-(PGA1)-glutathione in the endoplasmic reticulum. Glutathione Transferase (EC 2.5.1.18), encoded by mgst3a or ENSELUG00000011967. PMID 9755286.
- H2O + 18-CoA-18-oxo-dinor-LTB4 <=> CoA + H+ + omega-carboxy-trinor-LTB4 in the cytosol. Palmitoyl Coenzyme A Hydrolase (EC 3.1.2.2), encoded by LOC109614640 or acot20. PMID 11673457.
- NAD+ + 20-CoA-20-oxo-18r-hydroxy-LTB4 <=> H+ + NADH + 18,20-dioxo-20-CoA-LTB4 in the cytosol. 3-Hydroxyacyl Coenzyme A Dehydrogenase (EC 1.1.1.35), encoded by hsd17b10. PMID 12054595.
- prostaglandin H1 <=> prostaglandin E1 in the nucleus. Prostaglandin-E Synthase (EC 5.3.99.3), encoded by ptges3a or ptges3b. PMID 9115911, 9732298.
- H+ + NADPH + 12-oxo-20-carboxy-LTB4 <=> NADP+ + 12-oxo-10,11-dihydro-20-COOH-LTB4 in the mitochondria. Carbonyl Reductase (NADPH) (EC 1.1.1.184), encoded by zgc:101858 or cbr1l. PMID 8244977, 9862787.
- H+ + NADPH + 12-oxo-20-carboxy-LTB4 <=> NADP+ + 12-oxo-10,11-dihydro-20-COOH-LTB4 in the peroxisome. Carbonyl Reductase (NADPH) (EC 1.1.1.184), encoded by zgc:101858 or cbr1l. PMID 8244977, 9862787.
- NAD+ + prostaglandin F2alpha <=> H+ + NADH + 15-Keto-Prostaglandin F2A in the cytosol. Formation of 15-Keto-Prostaglandin F2A (EC 1.1.1.141, 1.1.1.196), encoded by hpgd. PMID 21962087.
- H2O + thromboxane A2 <=> thromboxane B2 in the cytosol. Formation of Thromboxane B2, no gene assigned. PMID 21962087.

Genes: zgc:101858, zgc:113054, dhrs4, zgc:110339, LOC105027472, zgc:65997, cbr1l, cbr1, LOC105013966, LOC105017357, LOC105008527, ggt5b, ggt1b, ggt1a, ggt5a, ENSELUG00000021842, cyp4f3, LOC105006562, ptgs1, ENSELUG00000020167, LOC105028801, LOC105022025, ENSELUG00000015252, LOC105014622, ENSELUG00000021361, ENSELUG00000034248, ptgesl, ptges3a, ptges3b, ptges, LOC105020129, ENSELUG00000006387, acsl1a, acsl4a, acsl5, acsl3b, acsl4b, LOC105026746, hsd17b10, LOC109614640, acot20, alox5a, ENSELUG00000011967, LOC105019054, gstz1, mgst3a, hpgd